Path2Models BMID000000140419: Glycosphingolipid biosynthesis - ganglio series
Organism: Phaeodactylum tricornutum (strain CCAP 1055/1)
2 reactions and 1 gene.
The model assigns no subsystems; reactions are grouped by the KEGG pathway of their KEGG reaction, so a group may be only a fragment of its pathway. Arrows are two-way because the pipeline did not curate directions.

1. N-Acetyl-D-galactosaminyl-(N-acetylneuraminyl)-D-galactosyl-D- glucosylceramide N-acetylhexosaminohydrolase, EC 3.2.1.52
   H2O + beta-D-GalNAc-(1->4)-[alpha-Neu5Ac-(2->3)]-beta-D-Gal-(1->4)-beta-D-Glc-(1<->1')-Cer ⇌ N-acetyl-D-galactosamine + alpha-N-acetylneuraminyl-(2->3)-alpha-D-galactosyl-(1->4)-beta-D-glucosyl-(1<->1)-ceramide  (intracellular)
   Genes: PHATRDRAFT_49563

2. (N-Acetylneuraminyl)-galactosylglucosylceramide N-acetylgalactosaminyltransferase, EC 2.4.1.165, 2.4.1.92
   H(+) + UDP + beta-D-GalNAc-(1->4)-[alpha-Neu5Ac-(2->3)]-beta-D-Gal-(1->4)-beta-D-Glc-(1<->1')-Cer ⇌ UDP-N-acetyl-alpha-D-galactosamine + alpha-N-acetylneuraminyl-(2->3)-alpha-D-galactosyl-(1->4)-beta-D-glucosyl-(1<->1)-ceramide  (intracellular)
   Genes: PHATRDRAFT_49563